Pathway: Propanoate metabolism - Rhizobium jaguaris
KEGG pathway rjg00640
Organism: Rhizobium jaguaris (Prokaryotes > Bacteria > Alphaproteobacteria > Rhizobium)
Projected from a reference pathway through KEGG orthologs, so not all of it need apply to this organism.
Class: Metabolism > Carbohydrate metabolism

[Propanoyl-CoA metabolism, propanoyl-CoA => succinyl-CoA (module M00741, complete in this genome)]
1. Propanoyl-CoA => (S)-Methylmalonyl-CoA. ATP + Propanoyl-CoA + HCO3- <=> ADP + Orthophosphate + (S)-Methylmalonyl-CoA (R01859, EC 6.4.1.3). Catalysed by propionyl-CoA carboxylase alpha subunit: CCGE525_10875; propionyl-CoA carboxylase beta subunit: CCGE525_10915.
2. (S)-Methylmalonyl-CoA <=> (R)-Methylmalonyl-CoA. (R)-Methylmalonyl-CoA <=> (S)-Methylmalonyl-CoA (R02765, EC 5.1.99.1). Catalysed by methylmalonyl-CoA/ethylmalonyl-CoA epimerase: mce (CCGE525_08220).
3. (R)-Methylmalonyl-CoA <=> Succinyl-CoA (R00833, EC 5.4.99.2). Catalysed by methylmalonyl-CoA mutase: CCGE525_06230, CCGE525_06235.

[Further reactions]
Propanoyl-CoA <=> Propenoyl-CoA. Electron-transferring flavoprotein + Propanoyl-CoA <=> Reduced electron-transferring flavoprotein + Propenoyl-CoA (R04432, EC 1.3.8.1). Catalysed by butyryl-CoA dehydrogenase: CCGE525_26175.
Propenoyl-CoA <=> 3-Hydroxypropionyl-CoA. 3-Hydroxypropionyl-CoA <=> Propenoyl-CoA + H2O (R03045, EC 4.2.1.17). Catalysed by enoyl-CoA hydratase: CCGE525_02835; 3-hydroxyacyl-CoA dehydrogenase / enoyl-CoA hydratase / 3-hydroxybutyryl-CoA epimerase: CCGE525_03900.
3-Oxopropanoate => Acetyl-CoA. 3-Oxopropanoate + CoA + NAD+ <=> Acetyl-CoA + CO2 + NADH + H+ (R00705, EC 1.2.1.18, 1.2.1.27). Catalysed by malonate-semialdehyde dehydrogenase (acetylating) / methylmalonate-semialdehyde dehydrogenase: CCGE525_04535.
3-Oxopropanoate => Acetyl-CoA. 3-Oxopropanoate + CoA + NADP+ <=> Acetyl-CoA + CO2 + NADPH + H+ (R00706, EC 1.2.1.18). Catalysed by malonate-semialdehyde dehydrogenase (acetylating) / methylmalonate-semialdehyde dehydrogenase: CCGE525_04535.
(Z)-But-2-ene-1,2,3-tricarboxylate <=> (2S,3R)-3-Hydroxybutane-1,2,3-tricarboxylate. (2S,3R)-3-Hydroxybutane-1,2,3-tricarboxylate <=> (Z)-But-2-ene-1,2,3-tricarboxylate + H2O (R04425, EC 4.2.1.99). Catalysed by aconitate hydratase A / 2-methylisocitrate dehydratase: acnA (CCGE525_20080).
(2S,3R)-3-Hydroxybutane-1,2,3-tricarboxylate <=> Succinate. (2S,3R)-3-Hydroxybutane-1,2,3-tricarboxylate <=> Pyruvate + Succinate (R00409, EC 4.1.3.30). Catalysed by isocitrate/methylisocitrate lyase: CCGE525_24385.
Propanoyl-CoA <=> Propionyladenylate. Propionyladenylate + CoA <=> AMP + Propanoyl-CoA (R00926, EC 6.2.1.1). Catalysed by acetyl-CoA synthetase: CCGE525_19190, acs (CCGE525_22080), acs (CCGE525_34295).
Propionyladenylate <=> Propanoate. ATP + Propanoate <=> Diphosphate + Propionyladenylate (R01354, EC 6.2.1.1). Catalysed by acetyl-CoA synthetase: CCGE525_19190, acs.
Propanoyl phosphate <=> Propanoyl-CoA. Propanoyl-CoA + Orthophosphate <=> Propanoyl phosphate + CoA (R00921, EC 2.3.1.8). Catalysed by phosphate acetyltransferase: CCGE525_22230.
Thiamin diphosphate + 2-Oxobutanoate => 2-(alpha-Hydroxypropyl)thiamine diphosphate. 2-Oxobutanoate + Thiamin diphosphate <=> 2-(alpha-Hydroxypropyl)thiamine diphosphate + CO2 (R10996, EC 1.2.4.4). Catalysed by 2-oxoisovalerate dehydrogenase E1 component subunit alpha: CCGE525_26180; 2-oxoisovalerate dehydrogenase E1 component subunit beta: CCGE525_26185; 2-oxoisovalerate dehydrogenase E1 component: CCGE525_15585.
2-(alpha-Hydroxypropyl)thiamine diphosphate + Enzyme N6-(lipoyl)lysine <=> Enzyme N6-(S-propyldihydrolipoyl)lysine + Thiamin diphosphate (R10997, EC 1.2.4.4). Catalysed by 2-oxoisovalerate dehydrogenase E1 component subunit alpha: CCGE525_26180; 2-oxoisovalerate dehydrogenase E1 component subunit beta: CCGE525_26185; 2-oxoisovalerate dehydrogenase E1 component: CCGE525_15585.
Enzyme N6-(S-propyldihydrolipoyl)lysine => Enzyme N6-(dihydrolipoyl)lysine + Propanoyl-CoA. Propanoyl-CoA + Enzyme N6-(dihydrolipoyl)lysine <=> CoA + Enzyme N6-(S-propyldihydrolipoyl)lysine (R10998, EC 2.3.1.168). Catalysed by 2-oxoisovalerate dehydrogenase E2 component (dihydrolipoyl transacylase): CCGE525_26190.
Enzyme N6-(dihydrolipoyl)lysine => Enzyme N6-(lipoyl)lysine. Enzyme N6-(dihydrolipoyl)lysine + NAD+ <=> Enzyme N6-(lipoyl)lysine + NADH + H+ (R07618, EC 1.8.1.4). Catalysed by dihydrolipoyl dehydrogenase: lpdA (CCGE525_09895), CCGE525_19785.
Propanoate <=> Propanoyl-CoA. Acetyl-CoA + Propanoate <=> Acetate + Propanoyl-CoA (R00928, EC 2.8.3.1). Catalysed by propionate CoA-transferase: CCGE525_18650.
Propanoate <=> Propanoyl phosphate. ATP + Propanoate <=> ADP + Propanoyl phosphate (R01353, EC 2.7.2.1). Catalysed by acetate kinase: CCGE525_22225.
Propenoyl-CoA => Propanoyl-CoA. Propanoyl-CoA + NADP+ <=> Propenoyl-CoA + NADPH + H+ (R00919, EC 1.3.1.-). Catalysed by acrylyl-CoA reductase (NADPH): CCGE525_20645.
3-Oxopropanoate <=> beta-Alanine. L-Alanine + 3-Oxopropanoate <=> Pyruvate + beta-Alanine (R00907, EC 2.6.1.18). Catalysed by beta-alanine--pyruvate transaminase: CCGE525_14285, CCGE525_36375.
beta-Alanine <=> 3-Oxopropanoate. beta-Alanine + 2-Oxoglutarate <=> 3-Oxopropanoate + L-Glutamate (R00908, EC 2.6.1.19). Catalysed by 4-aminobutyrate aminotransferase: CCGE525_00450; 4-aminobutyrate aminotransferase / (S)-3-amino-2-methylpropionate transaminase / 5-aminovalerate transaminase: CCGE525_20415.
Acetyl-CoA => Malonyl-CoA. ATP + Acetyl-CoA + HCO3- <=> ADP + Orthophosphate + Malonyl-CoA (R00742, EC 6.4.1.2). Catalysed by acetyl-CoA carboxylase, biotin carboxylase subunit: accC (CCGE525_08465), CCGE525_23120; acetyl-CoA carboxylase carboxyl transferase subunit alpha: CCGE525_19460; acetyl-CoA carboxylase carboxyl transferase subunit beta: CCGE525_00140; acetyl-CoA carboxylase biotin carboxyl carrier protein: CCGE525_08470, CCGE525_23115.
(S)-Methylmalonate semialdehyde => Propanoyl-CoA. (S)-Methylmalonate semialdehyde + CoA + NAD+ <=> Propanoyl-CoA + CO2 + NADH + H+ (R00935, EC 1.2.1.27). Catalysed by malonate-semialdehyde dehydrogenase (acetylating) / methylmalonate-semialdehyde dehydrogenase: CCGE525_04535.
Succinate <=> Succinyl-CoA. ATP + Succinate + CoA <=> ADP + Orthophosphate + Succinyl-CoA (R00405, EC 6.2.1.5). Catalysed by succinyl-CoA synthetase alpha subunit: sucD (CCGE525_19825); succinyl-CoA synthetase beta subunit: CCGE525_19830.
Glycerone phosphate => Methylglyoxal. Glycerone phosphate <=> Methylglyoxal + Orthophosphate (R01016, EC 4.2.3.3). Catalysed by methylglyoxal synthase: CCGE525_01350.
Methylglyoxal => Hydroxyacetone. Methylglyoxal + NADPH + H+ <=> Hydroxyacetone + NADP+ (R02528, EC 1.1.1.-). Catalysed by NADP-dependent alcohol dehydrogenase: CCGE525_23595.
(S)-Lactate <=> Lactoyl-CoA. Lactoyl-CoA + Propanoate <=> (S)-Lactate + Propanoyl-CoA (R01449, EC 2.8.3.1). Catalysed by propionate CoA-transferase: CCGE525_18650.

[Modules complete in this genome]
Propanoyl-CoA metabolism, propanoyl-CoA => succinyl-CoA (M00741)
